Synthesis of DNA

Organism: Actinidia chinensis
Source: Plant Reactome R-ACH-9675868; GO: DNA replication (GO:0006260)

Inferred computationally, by protein orthology, from the curated rice pathway; names of forms and residue numbers follow that pathway's proteins.

Parent pathway: S phase
Contains the pathways:
- DNA replication Initiation (followed by: DNA strand Elongation)
- DNA strand Elongation (followed by: Maturation)
- Maturation

Participating genes (sub-pathways included) (36): CEY00_Acc01340, CEY00_Acc01636, CEY00_Acc02548, CEY00_Acc02881, CEY00_Acc03733, CEY00_Acc06029, CEY00_Acc06479, CEY00_Acc07303, CEY00_Acc08028, CEY00_Acc08273, CEY00_Acc10696, CEY00_Acc12302, CEY00_Acc12564, CEY00_Acc13293, CEY00_Acc13365, CEY00_Acc14413, CEY00_Acc14536, CEY00_Acc14714, CEY00_Acc15292, CEY00_Acc15335, CEY00_Acc15707, CEY00_Acc16161, CEY00_Acc16940, CEY00_Acc17819, CEY00_Acc18247, CEY00_Acc19240, CEY00_Acc24099, CEY00_Acc24535, CEY00_Acc24719, CEY00_Acc25659, CEY00_Acc27114, CEY00_Acc27781, CEY00_Acc29853, CEY00_Acc30680, CEY00_Acc32175, CEY00_Acc32679